One subsystem of EMBL GEMs Geofilum rubicundum JCM 15548, a genome-scale metabolic model of Geofilum rubicundum JCM 15548: 5 reactions and 4 genes.
The model file names no subsystems; reactions are grouped by the subsystem or pathway that their identifiers have in BiGG, VMH, KEGG or MetaCyc, so a group may be only a fragment of its pathway.

1. Lysine oxygenase, EC 1.13.12.2
   L-Lysine + O2 -> CO2 + H+ + H2O + 5-Aminopentanamide  (cytosol)

2. APENTAMAH, EC 3.5.1.30
   H2O + 5-Aminopentanamide -> 5-Aminopentanoate + Ammonia  (cytosol)
   Genes: WP_062125218.1

3. 5-aminopentanoate:2-oxoglutarate aminotransferase, EC 2.6.1.48
   2-Oxoglutarate + 5-Aminopentanoate <-> L-Glutamate + 5-Oxopentanoate  (cytosol)

4. Glutarate-semialdehyde:NAD+ oxidoreductase, EC 1.2.1.20
   H2O + Nicotinamide adenine dinucleotide + 5-Oxopentanoate -> 2 H+ + Nicotinamide adenine dinucleotide - reduced + Glutarate  (cytosol)
   Genes: WP_062123097.1 or WP_062125157.1

5. Glutaryl-CoA synthetase, EC 6.2.1.6
   ATP + Coenzyme A + Glutarate -> ADP + Phosphate + Glutaryl-CoA  (cytosol)
   Genes: WP_062125202.1

Genes: WP_062125218.1, WP_062125202.1, WP_062123097.1, WP_062125157.1

Subsystem: Lysine metabolism